L-methionine biosynthesis via salvage pathway in Kluyveromyces dobzhanskii CBS 2104

Class: Amino-acid biosynthesis. Proteins placed by automatic annotation (unreviewed entries).

Sub-pathway: S-methyl-5-thio-alpha-D-ribose 1-phosphate from S-methyl-5'-thioadenosine (phosphorylase route)
Step 1 of 1: S-methyl-5'-thioadenosine phosphorylase (EC 2.4.2.28). Genes: MEU1 (KLDO_g3196, A0A0A8L9Z9)
  S-methyl-5'-thioadenosine + phosphate = 5-(methylsulfanyl)-alpha-D-ribose 1-phosphate + adenine [RHEA:11852]

Sub-pathway: L-methionine from S-methyl-5-thio-alpha-D-ribose 1-phosphate
Step 1 of 6: S-methyl-5-thioribose-1-phosphate isomerase (EC 5.3.1.23). Genes: MRI1 (KLDO_g2234, A0A0A8L737)
  5-(methylsulfanyl)-alpha-D-ribose 1-phosphate = 5-(methylsulfanyl)-D-ribulose 1-phosphate [RHEA:19989]
Step 2 of 6: methylthioribulose 1-phosphate dehydratase (EC 4.2.1.109). Genes: MDE1 (KLDO_g3067A, A0A0A8L704)
  5-(methylsulfanyl)-D-ribulose 1-phosphate = 5-methylsulfanyl-2,3-dioxopentyl phosphate + H2O [RHEA:15549]
Step 5 of 6: acireductone dioxygenase (Fe(2+)-requiring) (EC 1.13.11.54); acireductone dioxygenase (Ni(2+)-requiring) (EC 1.13.11.53). Genes: ADI1 (KLDO_g2200, A0A0A8L4U3)
  1,2-dihydroxy-5-(methylsulfanyl)pent-1-en-3-one + O2 = 4-methylsulfanyl-2-oxobutanoate + formate + 2 H(+) [RHEA:24504]
  1,2-dihydroxy-5-(methylsulfanyl)pent-1-en-3-one + O2 = 3-(methylsulfanyl)propanoate + CO + formate + 2 H(+) [RHEA:14161]
